# Photosynthesis > photophosphorylation > ATP synthase complex > peripheral CF1 subcomplex

Organism: Vaccinium macrocarpon
Source: MapMan bin assignment (PLAZA 5.0)

Photosynthesis > photophosphorylation > ATP synthase complex > peripheral CF1 subcomplex > subunit alpha (1):
- vmacro22404

Photosynthesis > photophosphorylation > ATP synthase complex > peripheral CF1 subcomplex > subunit beta (1):
- vmacro22412

Photosynthesis > photophosphorylation > ATP synthase complex > peripheral CF1 subcomplex > subunit delta (1):
vmacro04777

Identifier: 1.1.9.2
Parent bin: Photosynthesis > photophosphorylation > ATP synthase complex
Child terms with annotated genes: Photosynthesis > photophosphorylation > ATP synthase complex > peripheral CF1 subcomplex > subunit alpha (1); Photosynthesis > photophosphorylation > ATP synthase complex > peripheral CF1 subcomplex > subunit beta (1); Photosynthesis > photophosphorylation > ATP synthase complex > peripheral CF1 subcomplex > subunit delta (1)
